# Vesicle trafficking > endocytic trafficking > ESCRT-mediated sorting > ESCRT-III complex > associated component VPS60

Organism: Cenchrus purpureus
Source: MapMan bin assignment (PLAZA 5.0)

Genes assigned to this bin (5):
GWHGAORA033227, GWHGAORA039109, GWHGAORA004169, GWHGAORA041745, GWHGAORA004142

Identifier: 22.4.1.3.6
Parent bin: Vesicle trafficking > endocytic trafficking > ESCRT-mediated sorting > ESCRT-III complex
